Organism: Cenchrus purpureus
Source: MapMan bin assignment (PLAZA 5.0)

Genes assigned to this bin (2):
- GWHGAORA026200
- GWHGAORA054378

MapMan bin: Cell cycle organisation > mitosis and meiosis > meiotic recombination > meiotic crossover > FIGL1-FLIP meiotic crossover regulator complex > component FLIP
Identifier: 13.3.5.5.5.2
Parent bin: Cell cycle organisation > mitosis and meiosis > meiotic recombination > meiotic crossover > FIGL1-FLIP meiotic crossover regulator complex
